# Carbohydrate metabolism > starch metabolism > degradation > maltose metabolism > cytosolic glucanotransferase (DPE2)

Organism: Cucumis sativus
Source: MapMan bin assignment (MapMan store resource 536)

Genes assigned to this bin (1):
- csav3_4g029230

Identifier: 3.2.3.5.1
Parent bin: Carbohydrate metabolism > starch metabolism > degradation > maltose metabolism
